Phospholipid metabolism in Rufibacter tibetensis

Class: Lipid metabolism. Proteins placed by automatic annotation (unreviewed entries).

Member: acyl phosphate:glycerol-3-phosphate acyltransferase (EC 2.3.1.275). Genes: plsY (DC20_10310, A0A0P0D0V2)
  an acyl phosphate + sn-glycerol 3-phosphate = a 1-acyl-sn-glycero-3-phosphate + phosphate [RHEA:34075]
Member: phosphate acyltransferase (EC 2.3.1.274). Genes: plsX (DC20_16375, A0A0P0CXX6)
  a fatty acyl-[ACP] + phosphate = an acyl phosphate + holo-[ACP] [RHEA:42292]
